A KEGG organism pathway
Organism: Candidatus Planktophila vernalis (Prokaryotes > Bacteria > Actinomycetota > Planktophila)
Genes are placed on KEGG's reference pathway by orthology. The organism may not use every step.

Reactions
- L-Tyrosine <=> 3-(4-Hydroxyphenyl)pyruvate. L-Tyrosine + 2-Oxoglutarate <=> 3-(4-Hydroxyphenyl)pyruvate + L-Glutamate (R00734, EC 2.6.1.1, 2.6.1.9). Catalysed by aspartate aminotransferase: A7sIIA15_00920; histidinol-phosphate aminotransferase: A7sIIA15_04165.
- Tyramine => 4-Hydroxyphenylacetaldehyde. Tyramine + H2O + Oxygen <=> 4-Hydroxyphenylacetaldehyde + Ammonia + Hydrogen peroxide (R02382, EC 1.4.3.21). Catalysed by primary-amine oxidase: A7sIIA15_04875.
- Succinate semialdehyde => Succinate. Succinate semialdehyde + NAD+ + H2O <=> Succinate + NADH + H+ (R00713, EC 1.2.1.16). Catalysed by succinate-semialdehyde dehydrogenase / glutarate-semialdehyde dehydrogenase: A7sIIA15_00250.
- Succinate semialdehyde => Succinate. Succinate semialdehyde + NADP+ + H2O <=> Succinate + NADPH + H+ (R00714, EC 1.2.1.16, 1.2.1.79). Catalysed by succinate-semialdehyde dehydrogenase / glutarate-semialdehyde dehydrogenase: A7sIIA15_00250.
- Dopamine => 3,4-Dihydroxyphenylacetaldehyde. Dopamine + H2O + Oxygen <=> 3,4-Dihydroxyphenylacetaldehyde + Ammonia + Hydrogen peroxide (R04300, EC 1.4.3.21). Catalysed by primary-amine oxidase: A7sIIA15_04875.
- 3,4-Dihydroxyphenylethyleneglycol <=> 3,4-Dihydroxymandelaldehyde. 3,4-Dihydroxyphenylethyleneglycol + NAD+ <=> 3,4-Dihydroxymandelaldehyde + NADH + H+ (R04880, EC 1.1.1.1). Catalysed by S-(hydroxymethyl)glutathione dehydrogenase / alcohol dehydrogenase: A7sIIA15_01915.

Name of this pathway: Tyrosine metabolism - Candidatus Planktophila vernalis
KEGG pathway pvn00350
Class: Metabolism > Amino acid metabolism
